Lipoic acid metabolism - Pseudomonas citronellolis
KEGG pathway pcq00785
Organism: Pseudomonas citronellolis (Prokaryotes > Bacteria > other Gammaproteobacteria > Pseudomonas)
Projected from a reference pathway through KEGG orthologs, so not all of it need apply to this organism.
Class: Metabolism > Metabolism of cofactors and vitamins

Pyruvate oxidation, pyruvate => acetyl-CoA (module M00307, complete in this genome)
1. Pyruvate + Thiamin diphosphate => 2-(alpha-Hydroxyethyl)thiamine diphosphate. Pyruvate + Thiamin diphosphate <=> 2-(alpha-Hydroxyethyl)thiamine diphosphate + CO2 (R00014, EC 1.2.4.1). Catalysed by pyruvate dehydrogenase E1 component: aceE_1 (PcP3B5_30860), aceE_2 (PcP3B5_37430), aceE_3 (PcP3B5_57680).
2. 2-(alpha-Hydroxyethyl)thiamine diphosphate + Enzyme N6-(lipoyl)lysine <=> [Dihydrolipoyllysine-residue acetyltransferase] S-acetyldihydrolipoyllysine + Thiamin diphosphate (R03270, EC 1.2.4.1). Catalysed by pyruvate dehydrogenase E1 component: aceE_1, aceE_2, aceE_3.
3. [Dihydrolipoyllysine-residue acetyltransferase] S-acetyldihydrolipoyllysine => Acetyl-CoA + Enzyme N6-(dihydrolipoyl)lysine. Acetyl-CoA + Enzyme N6-(dihydrolipoyl)lysine <=> CoA + [Dihydrolipoyllysine-residue acetyltransferase] S-acetyldihydrolipoyllysine (R02569, EC 2.3.1.12). Catalysed by pyruvate dehydrogenase E2 component (dihydrolipoyllysine-residue acetyltransferase): aceF_1 (PcP3B5_30850), aceF_2 (PcP3B5_37420), aceF_3 (PcP3B5_57690).
  Alternative to steps 1-3: Pyruvate => Acetyl-CoA. Pyruvate + CoA + NAD+ <=> Acetyl-CoA + CO2 + NADH + H+ (R00209, EC 1.2.1.104). Catalysed by pyruvate dehydrogenase E1 component: aceE_1, aceE_2, aceE_3; dihydrolipoyl dehydrogenase: lpd (PcP3B5_23780), lpdV (PcP3B5_36010); pyruvate dehydrogenase E2 component (dihydrolipoyllysine-residue acetyltransferase): aceF_1, aceF_2, aceF_3.
4. Enzyme N6-(dihydrolipoyl)lysine <=> Enzyme N6-(lipoyl)lysine. Enzyme N6-(dihydrolipoyl)lysine + NAD+ <=> Enzyme N6-(lipoyl)lysine + NADH + H+ (R07618, EC 1.8.1.4). Catalysed by dihydrolipoyl dehydrogenase: lpd, lpdV.

Lipoic acid biosynthesis, plants and bacteria, octanoyl-ACP => dihydrolipoyl-E2/H (module M00881, complete in this genome)
1. Octanoyl-[acp] => [Lipoyl-carrier protein E2]-N6-octanoyl-L-lysine. Octanoyl-[acp] + Lipoyl-carrier protein E2 <=> [Lipoyl-carrier protein E2]-N6-octanoyl-L-lysine + Acyl-carrier protein (R12427, EC 2.3.1.181). Catalysed by lipoyl(octanoyl) transferase: lipB (PcP3B5_08890).
2. [Lipoyl-carrier protein E2]-N6-octanoyl-L-lysine => Enzyme N6-(dihydrolipoyl)lysine. [Lipoyl-carrier protein E2]-N6-octanoyl-L-lysine + [Fe-S] cluster scaffold protein carrying a [4Fe-4S]2+ cluster + 2 S-Adenosyl-L-methionine + 2 Reduced [2Fe-2S] ferredoxin + 8 H+ <=> Enzyme N6-(dihydrolipoyl)lysine + [Fe-S] cluster scaffold protein + 2 Hydrogen sulfide + 4 Fe2+ + 2 L-Methionine + 2 5'-Deoxyadenosine + 2 Oxidized [2Fe-2S] ferredoxin (R12423, EC 2.8.1.8). Catalysed by lipoyl synthase: lipA (PcP3B5_08900).
3. From the substrate of step 1: Octanoyl-[acp] => [Glycine cleavage system H]-N6-octanoyl-L-lysine. Octanoyl-[acp] + Glycine cleavage system H <=> [Glycine cleavage system H]-N6-octanoyl-L-lysine + Acyl-carrier protein (R12428, EC 2.3.1.181). Catalysed by lipoyl(octanoyl) transferase: lipB.
4. [Glycine cleavage system H]-N6-octanoyl-L-lysine => Dihydrolipoylprotein. [Glycine cleavage system H]-N6-octanoyl-L-lysine + [Fe-S] cluster scaffold protein carrying a [4Fe-4S]2+ cluster + 2 S-Adenosyl-L-methionine + 2 Reduced [2Fe-2S] ferredoxin + 8 H+ <=> Dihydrolipoylprotein + [Fe-S] cluster scaffold protein + 2 Hydrogen sulfide + 4 Fe2+ + 2 L-Methionine + 2 5'-Deoxyadenosine + 2 Oxidized [2Fe-2S] ferredoxin (R12424, EC 2.8.1.8). Catalysed by lipoyl synthase: lipA.

Glycine cleavage system (module M00621, complete in this genome)
1. Glycine + Lipoylprotein <=> [Protein]-S8-aminomethyldihydrolipoyllysine + CO2 (R03425, EC 1.4.4.2). Catalysed by glycine cleavage system P protein (glycine dehydrogenase): gcvP_1 (PcP3B5_04740), gcvP_2 (PcP3B5_47070).
2. [Protein]-S8-aminomethyldihydrolipoyllysine + Tetrahydrofolate <=> Dihydrolipoylprotein + 5,10-Methylenetetrahydrofolate + Ammonia (R04125, EC 2.1.2.10). Catalysed by glycine cleavage system T protein (aminomethyltransferase): gcvT_2 (PcP3B5_04720), gcvT_6 (PcP3B5_47060).
3. Dihydrolipoylprotein <=> Lipoylprotein. Dihydrolipoylprotein + NAD+ <=> Lipoylprotein + NADH + H+ (R03815, EC 1.8.1.4). Catalysed by dihydrolipoyl dehydrogenase: lpd, lpdV.
4. From the substrate of step 2: Glycine + Tetrahydrofolate => Ammonia + 5,10-Methylenetetrahydrofolate. Glycine + Tetrahydrofolate + NAD+ <=> 5,10-Methylenetetrahydrofolate + Ammonia + CO2 + NADH + H+ (R01221, EC 1.4.1.27). Catalysed by glycine cleavage system P protein (glycine dehydrogenase): gcvP_1, gcvP_2; dihydrolipoyl dehydrogenase: lpd, lpdV; glycine cleavage system T protein (aminomethyltransferase): gcvT_2, gcvT_6; glycine cleavage system H protein: gcvH_1 (PcP3B5_04730), gcvH_2 (PcP3B5_47080), gcvH_3 (PcP3B5_55500).

Further reactions
  Links Enzyme N6-(dihydrolipoyl)lysine + 2-Methylpropanoyl-CoA and [Dihydrolipoyllysine-residue (2-methylpropanoyl)transferase] S-(2-methylpropanoyl)dihydrolipoyllysine. 2-Methylpropanoyl-CoA + Enzyme N6-(dihydrolipoyl)lysine <=> CoA + [Dihydrolipoyllysine-residue (2-methylpropanoyl)transferase] S-(2-methylpropanoyl)dihydrolipoyllysine (R02662, EC 2.3.1.168). Catalysed by 2-oxoisovalerate dehydrogenase E2 component (dihydrolipoyl transacylase): bkdB (PcP3B5_36000).
  Links Enzyme N6-(dihydrolipoyl)lysine + (S)-2-Methylbutanoyl-CoA and [Dihydrolipoyllysine-residue (2-methylpropanoyl)transferase] S-(2-methylbutanoyl)dihydrolipoyllysine. (S)-2-Methylbutanoyl-CoA + Enzyme N6-(dihydrolipoyl)lysine <=> CoA + [Dihydrolipoyllysine-residue (2-methylpropanoyl)transferase] S-(2-methylbutanoyl)dihydrolipoyllysine (R03174, EC 2.3.1.168). Catalysed by 2-oxoisovalerate dehydrogenase E2 component (dihydrolipoyl transacylase): bkdB.
  Links Enzyme N6-(dihydrolipoyl)lysine + 3-Methylbutanoyl-CoA and [Dihydrolipoyllysine-residue (2-methylpropanoyl)transferase] S-(3-methylbutanoyl)dihydrolipoyllysine. 3-Methylbutanoyl-CoA + Enzyme N6-(dihydrolipoyl)lysine <=> CoA + [Dihydrolipoyllysine-residue (2-methylpropanoyl)transferase] S-(3-methylbutanoyl)dihydrolipoyllysine (R04097, EC 2.3.1.168). Catalysed by 2-oxoisovalerate dehydrogenase E2 component (dihydrolipoyl transacylase): bkdB.
  2-Oxoglutarate + Thiamin diphosphate => 3-Carboxy-1-hydroxypropyl-ThPP. 2-Oxoglutarate + Thiamin diphosphate <=> 3-Carboxy-1-hydroxypropyl-ThPP + CO2 (R00621, EC 1.2.4.2). Catalysed by 2-oxoglutarate dehydrogenase E1 component: sucA (PcP3B5_23760).
  3-Carboxy-1-hydroxypropyl-ThPP + Enzyme N6-(lipoyl)lysine <=> [Dihydrolipoyllysine-residue succinyltransferase] S-succinyldihydrolipoyllysine + Thiamin diphosphate (R03316, EC 1.2.4.2). Catalysed by 2-oxoglutarate dehydrogenase E1 component: sucA.
  Links Thiamin diphosphate + 3-Methyl-2-oxobutanoic acid and 2-Methyl-1-hydroxypropyl-ThPP. 3-Methyl-2-oxobutanoic acid + Thiamin diphosphate <=> 2-Methyl-1-hydroxypropyl-ThPP + CO2 (R07599, EC 1.2.4.4). Catalysed by 2-oxoisovalerate dehydrogenase E1 component subunit alpha: bkdA1 (PcP3B5_35980); 2-oxoisovalerate dehydrogenase E1 component subunit beta: bkdA2 (PcP3B5_35990).
  Links 2-Methyl-1-hydroxypropyl-ThPP + Enzyme N6-(lipoyl)lysine and Thiamin diphosphate + [Dihydrolipoyllysine-residue (2-methylpropanoyl)transferase] S-(2-methylpropanoyl)dihydrolipoyllysine. 2-Methyl-1-hydroxypropyl-ThPP + Enzyme N6-(lipoyl)lysine <=> [Dihydrolipoyllysine-residue (2-methylpropanoyl)transferase] S-(2-methylpropanoyl)dihydrolipoyllysine + Thiamin diphosphate (R07600, EC 1.2.4.4). Catalysed by 2-oxoisovalerate dehydrogenase E1 component subunit alpha: bkdA1; 2-oxoisovalerate dehydrogenase E1 component subunit beta: bkdA2.
  Links Thiamin diphosphate + 4-Methyl-2-oxopentanoate and 3-Methyl-1-hydroxybutyl-ThPP. 4-Methyl-2-oxopentanoate + Thiamin diphosphate <=> 3-Methyl-1-hydroxybutyl-ThPP + CO2 (R07601, EC 1.2.4.4). Catalysed by 2-oxoisovalerate dehydrogenase E1 component subunit alpha: bkdA1; 2-oxoisovalerate dehydrogenase E1 component subunit beta: bkdA2.
  Links 3-Methyl-1-hydroxybutyl-ThPP + Enzyme N6-(lipoyl)lysine and Thiamin diphosphate + [Dihydrolipoyllysine-residue (2-methylpropanoyl)transferase] S-(3-methylbutanoyl)dihydrolipoyllysine. 3-Methyl-1-hydroxybutyl-ThPP + Enzyme N6-(lipoyl)lysine <=> [Dihydrolipoyllysine-residue (2-methylpropanoyl)transferase] S-(3-methylbutanoyl)dihydrolipoyllysine + Thiamin diphosphate (R07602, EC 1.2.4.4). Catalysed by 2-oxoisovalerate dehydrogenase E1 component subunit alpha: bkdA1; 2-oxoisovalerate dehydrogenase E1 component subunit beta: bkdA2.
  Links Thiamin diphosphate + (S)-3-Methyl-2-oxopentanoic acid and 2-Methyl-1-hydroxybutyl-ThPP. (S)-3-Methyl-2-oxopentanoic acid + Thiamin diphosphate <=> 2-Methyl-1-hydroxybutyl-ThPP + CO2 (R07603, EC 1.2.4.4). Catalysed by 2-oxoisovalerate dehydrogenase E1 component subunit alpha: bkdA1; 2-oxoisovalerate dehydrogenase E1 component subunit beta: bkdA2.
  Links 2-Methyl-1-hydroxybutyl-ThPP + Enzyme N6-(lipoyl)lysine and Thiamin diphosphate + [Dihydrolipoyllysine-residue (2-methylpropanoyl)transferase] S-(2-methylbutanoyl)dihydrolipoyllysine. 2-Methyl-1-hydroxybutyl-ThPP + Enzyme N6-(lipoyl)lysine <=> [Dihydrolipoyllysine-residue (2-methylpropanoyl)transferase] S-(2-methylbutanoyl)dihydrolipoyllysine + Thiamin diphosphate (R07604, EC 1.2.4.4). Catalysed by 2-oxoisovalerate dehydrogenase E1 component subunit alpha: bkdA1; 2-oxoisovalerate dehydrogenase E1 component subunit beta: bkdA2.
  [Dihydrolipoyllysine-residue succinyltransferase] S-glutaryldihydrolipoyllysine => Enzyme N6-(dihydrolipoyl)lysine + Glutaryl-CoA. Glutaryl-CoA + Enzyme N6-(dihydrolipoyl)lysine <=> CoA + [Dihydrolipoyllysine-residue succinyltransferase] S-glutaryldihydrolipoyllysine (R02571, EC 2.3.1.61). Catalysed by 2-oxoglutarate dehydrogenase E2 component (dihydrolipoamide succinyltransferase): sucB (PcP3B5_23770).
  [Dihydrolipoyllysine-residue succinyltransferase] S-succinyldihydrolipoyllysine => Succinyl-CoA + Enzyme N6-(dihydrolipoyl)lysine. Succinyl-CoA + Enzyme N6-(dihydrolipoyl)lysine <=> CoA + [Dihydrolipoyllysine-residue succinyltransferase] S-succinyldihydrolipoyllysine (R02570, EC 2.3.1.61). Catalysed by 2-oxoglutarate dehydrogenase E2 component (dihydrolipoamide succinyltransferase): sucB.

Modules complete in this genome
  Glycine cleavage system (M00621)
  Pyruvate oxidation, pyruvate => acetyl-CoA (M00307)
  Lipoic acid biosynthesis, plants and bacteria, octanoyl-ACP => dihydrolipoyl-E2/H (M00881)
